Organism: Methanolobus zinderi. Proteins placed by automatic annotation (unreviewed entries).

Member: 7-carboxy-7-deazaguanine synthase (EC 4.3.99.3). Genes: queE (HWN40_09805, A0A7D5IQG6)
  6-carboxy-5,6,7,8-tetrahydropterin + H(+) = 7-carboxy-7-carbaguanine + NH4(+) [RHEA:27974]
Member: 7-cyano-7-deazaguanine synthase (EC 6.3.4.20). Genes: queC (HWN40_09815, A0A7D5E9M3)
  7-carboxy-7-carbaguanine + NH4(+) + 2 ATP = 7-cyano-7-carbaguanine + 2 AMP + 2 diphosphate + 2 H(+) [RHEA:27982]

Pathway: 7-cyano-7-deazaguanine biosynthesis (purine metabolism) in Methanolobus zinderi.
